L-serine biosynthesis in Brachybacterium alimentarium

Class: Amino-acid biosynthesis. Proteins placed by automatic annotation (unreviewed entries).

Sub-pathway: L-serine from 3-phospho-D-glycerate
Step 1 of 3: phosphoglycerate dehydrogenase (EC 1.1.1.95); 2-oxoglutarate reductase (EC 1.1.1.399). Genes: CIK66_11320 (A0A2A3YIL6)
  (2R)-3-phosphoglycerate + NAD(+) = 3-phosphooxypyruvate + NADH + H(+) [RHEA:12641]
  (R)-2-hydroxyglutarate + NAD(+) = 2-oxoglutarate + NADH + H(+) [RHEA:49612]
Step 2 of 3: phosphoserine transaminase (EC 2.6.1.52). Genes: CIK66_08235 (A0A2A3YKQ7)
  O-phospho-L-serine + 2-oxoglutarate = 3-phosphooxypyruvate + L-glutamate [RHEA:14329]
  4-(phosphooxy)-L-threonine + 2-oxoglutarate = (R)-3-hydroxy-2-oxo-4-phosphooxybutanoate + L-glutamate [RHEA:16573]
Step 3 of 3: phosphoserine phosphatase (EC 3.1.3.3). Genes: serB (CIK66_15795, A0A2A3YFT0)
  O-phospho-L-serine + H2O = L-serine + phosphate [RHEA:21208]
  O-phospho-D-serine + H2O = D-serine + phosphate [RHEA:24873]
